Ubiquinone biosynthesis in Granulosicoccus antarcticus IMCC3135

Genome GCF_002215215.1 (Gammaproteobacteria); 6 of 9 orthologous groups present.

- UbiA, 4-hydroxybenzoate polyprenyltransferase (COG0382; EC 2.5.1.39): IMCC3135_RS09290 (WP_088917355.1, 291 aa), IMCC3135_RS21830 (WP_088919519.1, 289 aa), IMCC3135_RS32170 (WP_236994702.1, 291 aa)
- UbiD, 3-polyprenyl-4-hydroxybenzoate decarboxylase catalytic subunit (COG0043; EC 4.1.1.98): IMCC3135_RS00030 (WP_088915705.1, 485 aa)
- UbiX, 3-polyprenyl-4-hydroxybenzoate decarboxylase partner subunit (COG0163; EC 2.5.1.129): IMCC3135_RS11435 (WP_257790425.1, 212 aa)
- UbiH, 2-polyprenyl-6-methoxyphenol hydroxylase (COG0654; EC 1.14.13.240): IMCC3135_RS11455 (WP_205738005.1, 411 aa), IMCC3135_RS14400 (WP_205738045.1, 768 aa), IMCC3135_RS15375 (WP_088918431.1, 389 aa), IMCC3135_RS15695 (WP_088918486.1, 426 aa), IMCC3135_RS20295 (WP_088919259.1, 540 aa), IMCC3135_RS29285 (WP_088920809.1, 415 aa)
- AarF, Probable protein kinase of UbiI (COG0661): IMCC3135_RS00115 (WP_088915721.1, 558 aa)
- UbiG, 2-polyprenyl-6-hydroxyphenol methylase (COG2227; EC 2.1.1.222): IMCC3135_RS06725 (WP_088916907.1, 186 aa), IMCC3135_RS15860 (WP_205738069.1, 261 aa), IMCC3135_RS22015 (WP_205737668.1, 448 aa), IMCC3135_RS25560 (WP_088922073.1, 242 aa), IMCC3135_RS28745 (WP_088920716.1, 253 aa), IMCC3135_RS30415 (WP_088921009.1, 237 aa)
Not found in this genome: UbiC (COG3161), COQ7 (COG2941), COQ4 (COG5031)
